Peptidoglycan biosynthesis in Desulfohalobium retbaense DSM 5692

Class: Cell wall biogenesis. Proteins placed by automatic annotation (unreviewed entries).

Member: D-alanine--D-alanine ligase (EC 6.3.2.4). Genes: ddl (Dret_1074, C8X239)
  2 D-alanine + ATP = D-alanyl-D-alanine + ADP + phosphate + H(+) [RHEA:11224]
Member: UDP-N-acetylmuramate dehydrogenase (EC 1.3.1.98). Genes: murB (Dret_0748, C8X0U3)
  UDP-N-acetyl-alpha-D-muramate + NADP(+) = UDP-N-acetyl-3-O-(1-carboxyvinyl)-alpha-D-glucosamine + NADPH + H(+) [RHEA:12248]
Member: glutamate racemase (EC 5.1.1.3). Genes: murI (Dret_1451, C8X2U1)
  L-glutamate = D-glutamate [RHEA:12813]
Member: UDP-N-acetylmuramoyl-L-alanine--D-glutamate ligase (EC 6.3.2.9). Genes: murD (Dret_0744, C8X0T9)
  UDP-N-acetyl-alpha-D-muramoyl-L-alanine + D-glutamate + ATP = UDP-N-acetyl-alpha-D-muramoyl-L-alanyl-D-glutamate + ADP + phosphate + H(+) [RHEA:16429]
Member: UDP-N-acetylglucosamine 1-carboxyvinyltransferase (EC 2.5.1.7). Genes: murA (Dret_0763, C8X0V8)
  phosphoenolpyruvate + UDP-N-acetyl-alpha-D-glucosamine = UDP-N-acetyl-3-O-(1-carboxyvinyl)-alpha-D-glucosamine + phosphate [RHEA:18681]
Member: UDP-N-acetylmuramate--L-alanine ligase (EC 6.3.2.8). Genes: murC (Dret_0747, C8X0U2)
  UDP-N-acetyl-alpha-D-muramate + L-alanine + ATP = UDP-N-acetyl-alpha-D-muramoyl-L-alanine + ADP + phosphate + H(+) [RHEA:23372]
Member: UDP-N-acetylmuramoyl-L-alanyl-D-glutamate--2,6-diaminopimelate ligase (EC 6.3.2.13). Genes: murE (Dret_0741, C8X0T6)
  UDP-N-acetyl-alpha-D-muramoyl-L-alanyl-D-glutamate + meso-2,6-diaminopimelate + ATP = UDP-N-acetyl-alpha-D-muramoyl-L-alanyl-gamma-D-glutamyl-meso-2,6-diaminopimelate + ADP + phosphate + H(+) [RHEA:23676]
Member: peptidoglycan glycosyltransferase (EC 2.4.99.28). Genes: Dret_0324 (C8X001), rodA (Dret_2218, C8X505)
  [GlcNAc-(1->4)-Mur2Ac(oyl-L-Ala-gamma-D-Glu-L-Lys-D-Ala-D-Ala)](n)-di-trans,octa-cis-undecaprenyl diphosphate + beta-D-GlcNAc-(1->4)-Mur2Ac(oyl-L-Ala-gamma-D-Glu-L-Lys-D-Ala-D-Ala)-di-trans,octa-cis-undecaprenyl diphosphate = [GlcNAc-(1->4)-Mur2Ac(oyl-L-Ala-gamma-D-Glu-L-Lys-D-Ala-D-Ala)](n+1)-di-trans,octa-cis-undecaprenyl diphosphate + di-trans,octa-cis-undecaprenyl diphosphate + H(+) [RHEA:23708]
Member: UDP-N-acetylmuramoyl-tripeptide--D-alanyl-D-alanine ligase (EC 6.3.2.10). Genes: murF (Dret_0742, C8X0T7)
  D-alanyl-D-alanine + UDP-N-acetyl-alpha-D-muramoyl-L-alanyl-gamma-D-glutamyl-meso-2,6-diaminopimelate + ATP = UDP-N-acetyl-alpha-D-muramoyl-L-alanyl-gamma-D-glutamyl-meso-2,6-diaminopimeloyl-D-alanyl-D-alanine + ADP + phosphate + H(+) [RHEA:28374]
Member: phospho-N-acetylmuramoyl-pentapeptide-transferase (EC 2.7.8.13). Genes: mraY (Dret_0743, C8X0T8)
  UDP-N-acetyl-alpha-D-muramoyl-L-alanyl-gamma-D-glutamyl-meso-2,6-diaminopimeloyl-D-alanyl-D-alanine + di-trans,octa-cis-undecaprenyl phosphate = di-trans,octa-cis-undecaprenyl diphospho-N-acetyl-alpha-D-muramoyl-L-alanyl-D-glutamyl-meso-2,6-diaminopimeloyl-D-alanyl-D-alanine + UMP [RHEA:28386]
Member: undecaprenyldiphospho-muramoylpentapeptide beta-N-acetylglucosaminyltransferase (EC 2.4.1.227). Genes: murG (Dret_0746, C8X0U1)
  di-trans,octa-cis-undecaprenyl diphospho-N-acetyl-alpha-D-muramoyl-L-alanyl-D-glutamyl-meso-2,6-diaminopimeloyl-D-alanyl-D-alanine + UDP-N-acetyl-alpha-D-glucosamine = di-trans,octa-cis-undecaprenyl diphospho-[N-acetyl-alpha-D-glucosaminyl-(1->4)]-N-acetyl-alpha-D-muramoyl-L-alanyl-D-glutamyl-meso-2,6-diaminopimeloyl-D-alanyl-D-alanine + UDP + H(+) [RHEA:31227]
Other members. Genes: murJ (Dret_0712, C8X0Q7), Dret_2461 (C8X5P6)
